CTP biosynthesis via salvage pathway in Marinirhabdus gelatinilytica

Class: Pyrimidine metabolism. Proteins placed by automatic annotation (unreviewed entries).

Sub-pathway: CTP from cytidine
Step 1 of 3: uridine/cytidine kinase (EC 2.7.1.48). Genes: C8D94_102233 (A0A370QFA6)
  uridine + ATP = UMP + ADP + H(+) [RHEA:16825]
  cytidine + ATP = CMP + ADP + H(+) [RHEA:24674]
